One subsystem of EMBL GEMs Neorhizobium galegae bv orientalis str HAMBI 540, a genome-scale metabolic model of Neorhizobium galegae bv orientalis str HAMBI 540: 9 reactions and 12 genes.
The model file names no subsystems; reactions are grouped by the subsystem or pathway that their identifiers have in BiGG, VMH, KEGG or MetaCyc, so a group may be only a fragment of its pathway.

reaction | equation | compartment | EC | gene rule | PMID
D-serine dehydrogenase | NADP+ + D-Serine ⇌ 2-Aminomalonate semialdehyde + H+ + NADPH | cytosol | - | WP_041364078.1 | -
L-serine dehydrogenase | NADP+ + L-Serine ⇌ 2-Aminomalonate semialdehyde + H+ + NADPH | cytosol | 1.1.1.276 | WP_038588931.1 or WP_041364078.1 | -
Glycerate kinase | ATP + (R)-Glycerate → D-Glycerate 2-phosphate + ADP + H+ | cytosol | 2.7.1.31 | WP_041363812.1 | -
Phosphoglycerate dehydrogenase | 3-Phospho-D-glycerate + NAD+ → 3-Phosphohydroxypyruvate + H+ + NADH | cytosol | 1.1.1.95 | WP_038589265.1 or WP_051909892.1 | -
Phosphoserine transaminase | 3-Phosphohydroxypyruvate + L-Glutamate → 2-Oxoglutarate + O-Phospho-L-serine | cytosol | 2.6.1.52 | WP_038589268.1 | -
Phosphoserine phosphatase (L-serine) | H2O + O-Phospho-L-serine → Phosphate + L-Serine | cytosol | 3.1.3.3 | WP_038587461.1 | -
Glycine hydroxymethyltransferase, reversible | L-Serine + 5,6,7,8-Tetrahydrofolate ⇌ Glycine + H2O + 5,10-Methylenetetrahydrofolate | cytosol | 2.1.2.1 | WP_038585531.1 | -
Glycine C-acetyltransferase | Acetyl-CoA + Glycine ⇌ L-2-Amino-3-oxobutanoate + CoA | cytosol | 2.3.1.37 | - | -
L-serine deaminase | L-Serine → Ammonium + Pyruvate | cytosol | 4.3.1.19 | WP_038587012.1 or WP_038591088.1 or WP_041365850.1 or WP_051909381.1 | -

Subsystem: Glycine and Serine Metabolism